Organism: Lacibacter cauensis. Proteins placed by automatic annotation (unreviewed entries).

Sub-pathway: L-glutamate from L-proline
Step 2 of 2: L-glutamate gamma-semialdehyde dehydrogenase (EC 1.2.1.88). Genes: IQ13_0092 (A0A562SUA9)
  L-glutamate 5-semialdehyde + NAD(+) + H2O = L-glutamate + NADH + 2 H(+) [RHEA:30235]

Pathway: L-proline degradation into L-glutamate (amino-acid degradation) in Lacibacter cauensis.
